Organism: Asparagus officinalis
Source: MapMan bin assignment (PLAZA 5.0)

Plastocyanin copper-protein (2):
evm.TU.AsparagusV1_04.2858.V1.1, evm.TU.AsparagusV1_05.2120.V1.1

Cytochrome hemoprotein (1):
evm.TU.AsparagusV1_03.1075.V1.1

MapMan bin: Photosynthesis > photophosphorylation > Cytb6/f to PS-I electron carriers
Identifier: 1.1.3
Parent bin: Photosynthesis > photophosphorylation
Child terms with annotated genes: Photosynthesis > photophosphorylation > Cytb6/f to PS-I electron carriers > plastocyanin copper-protein (PetE) (2); Photosynthesis > photophosphorylation > Cytb6/f to PS-I electron carriers > cytochrome hemoprotein (Cytc6a) (1)
